Pathway: Toluene degradation - Streptomyces rectiverticillatus
KEGG pathway srk00623
Organism: Streptomyces rectiverticillatus (Prokaryotes > Bacteria > Actinomycetota > Streptomyces)
Projected from a reference pathway through KEGG orthologs, so not all of it need apply to this organism.
Class: Metabolism > Xenobiotics biodegradation and metabolism

[Reactions]
3-Chloro-2-methyldienelactone => 3-Chloro-2-methylmaleylacetate. 3-Chloro-2-methyldienelactone + H2O <=> 3-Chloro-2-methylmaleylacetate (R09220, EC 3.1.1.45). Catalysed by carboxymethylenebutenolidase: FGW37_02750.
2-Chloro-5-methyl-cis-dienelactone => 2-Chloro-5-methylmaleylacetate. 2-Chloro-5-methyl-cis-dienelactone + H2O <=> 2-Chloro-5-methylmaleylacetate (R09222, EC 3.1.1.45). Catalysed by carboxymethylenebutenolidase: FGW37_02750.
